One subsystem of Oribacterium_sp._NK2B42_[OrispNK2B42_FD]-draft (thh32/MiMiC2), a genome-scale metabolic model of Oribacterium sp. NK2B42: 33 reactions and 1 gene.

1. Butanoate:CoA ligase (AMP-forming), EC 6.2.1.3
   ATP + CoA + Butyrate → PPi + H+ + AMP + Butyryl-CoA  (cytosol)
   Genes: scaffold00019_19431_17932

2. Palmitate:CoA ligase (AMP-forming), EC 6.2.1.3
   ATP + CoA + Palmitate → PPi + H+ + AMP + Palmitoyl-CoA  (cytosol)
   Genes: scaffold00019_19431_17932

3. FACOAL140(ISO), EC 6.2.1.3
   ATP + CoA + fa1 → PPi + AMP + fa1coa  (cytosol)
   Genes: scaffold00019_19431_17932

4. FACOAL150(anteiso), EC 6.2.1.3
   ATP + CoA + fa4 → PPi + AMP + fa4coa  (cytosol)
   Genes: scaffold00019_19431_17932

5. FACOAL150(ISO), EC 6.2.1.3
   ATP + CoA + fa3 → PPi + AMP + fa3coa  (cytosol)
   Genes: scaffold00019_19431_17932

6. FACOAL160(ISO), EC 6.2.1.3
   ATP + CoA + fa6 → PPi + AMP + fa6coa  (cytosol)
   Genes: scaffold00019_19431_17932

7. FACOAL170(anteiso), EC 6.2.1.3
   ATP + CoA + fa12 → PPi + AMP + fa12coa  (cytosol)
   Genes: scaffold00019_19431_17932

8. FACOAL170(ISO), EC 6.2.1.3
   ATP + CoA + fa11 → PPi + AMP + fa11coa  (cytosol)
   Genes: scaffold00019_19431_17932

9. acyl-coenzyme A ligase, EC 6.2.1.3
   ATP + CoA + Myristic acid → PPi + H+ + AMP + Myristoyl-CoA  (cytosol)
   Genes: scaffold00019_19431_17932

10. fatty-acid-CoA ligase (decanoate transport via vectoral Co-A coupling), EC 6.2.1.3
   ATP [cytosol] + CoA [cytosol] + H+ [extracellular space] + Decanoate [extracellular space] → PPi [cytosol] + 2 H+ [cytosol] + AMP [cytosol] + Decanoyl-CoA [cytosol]
   Genes: scaffold00019_19431_17932

11. fatty-acid-CoA ligase (dodecanoate transport via vectoral Co-A coupling), EC 6.2.1.3
   ATP [cytosol] + CoA [cytosol] + H+ [extracellular space] + ddca [extracellular space] → PPi [cytosol] + 2 H+ [cytosol] + AMP [cytosol] + Lauroyl-CoA [cytosol]
   Genes: scaffold00019_19431_17932

12. fatty-acid-CoA ligase (tetradecanoate transport via vectoral Co-A coupling), EC 6.2.1.3
   ATP [cytosol] + CoA [cytosol] + H+ [extracellular space] + Myristic acid [extracellular space] → PPi [cytosol] + 2 H+ [cytosol] + AMP [cytosol] + Myristoyl-CoA [cytosol]
   Genes: scaffold00019_19431_17932

13. fatty-acid-CoA ligase (tetradecenoate transport via vectoral Co-A coupling), EC 6.2.1.3
   ATP [cytosol] + CoA [cytosol] + H+ [extracellular space] + tetradecenoate [extracellular space] → PPi [cytosol] + H+ [cytosol] + AMP [cytosol] + Tetradecenoyl-CoA [cytosol]
   Genes: scaffold00019_19431_17932

14. fatty-acid-CoA ligase (hexadecanoate transport via vectoral Co-A coupling), EC 6.2.1.3
   ATP [cytosol] + CoA [cytosol] + H+ [extracellular space] + Palmitate [extracellular space] → PPi [cytosol] + 2 H+ [cytosol] + AMP [cytosol] + Palmitoyl-CoA [cytosol]
   Genes: scaffold00019_19431_17932

15. fatty-acid-CoA ligase (hexadecenoate transport via vectoral Co-A coupling), EC 6.2.1.3
   ATP [cytosol] + CoA [cytosol] + H+ [extracellular space] + hexadecenoate [extracellular space] → PPi [cytosol] + H+ [cytosol] + AMP [cytosol] + Hexadecenoyl-CoA [cytosol]
   Genes: scaffold00019_19431_17932

16. fatty-acid-CoA ligase (octadecanoate transport via vectoral Co-A coupling), EC 6.2.1.3
   ATP [cytosol] + CoA [cytosol] + H+ [extracellular space] + ocdca [extracellular space] → PPi [cytosol] + 2 H+ [cytosol] + AMP [cytosol] + strcoa [cytosol]
   Genes: scaffold00019_19431_17932

17. fatty-acid-CoA ligase (octadecenoate transport via vectoral Co-A coupling), EC 6.2.1.3
   ATP [cytosol] + CoA [cytosol] + H+ [extracellular space] + octadecenoate [extracellular space] → PPi [cytosol] + H+ [cytosol] + AMP [cytosol] + Octadecenoyl-CoA [cytosol]
   Genes: scaffold00019_19431_17932

18. fatty-acid-CoA ligase (hexanoate transport via vectoral Co-A coupling), EC 6.2.1.3
   ATP [cytosol] + CoA [cytosol] + H+ [extracellular space] + Hexanoate [extracellular space] → PPi [cytosol] + 2 H+ [cytosol] + AMP [cytosol] + Hexanoyl-CoA [cytosol]
   Genes: scaffold00019_19431_17932

19. fatty-acid-CoA ligase (octanoate transport via vectoral Co-A coupling), EC 6.2.1.3
   ATP [cytosol] + CoA [cytosol] + H+ [extracellular space] + octanoate [extracellular space] → PPi [cytosol] + 2 H+ [cytosol] + AMP [cytosol] + Octanoyl-CoA [cytosol]
   Genes: scaffold00019_19431_17932

20. octanoyl-CoA ligase, EC 6.2.1.3
   ATP + CoA + octanoate → PPi + H+ + AMP + Octanoyl-CoA  (cytosol)
   Genes: scaffold00019_19431_17932

21. fatty-acid--CoA ligase (octadecynoate), EC 6.2.1.3
   ATP + CoA + octadecynoate → PPi + AMP + Octadecynoyl-CoA  (cytosol)
   Genes: scaffold00019_19431_17932

22. acyl-coenzyme A ligase, EC 6.2.1.3
   ATP + CoA + ocdca → PPi + H+ + AMP + strcoa  (cytosol)
   Genes: scaffold00019_19431_17932

23. acyl-coenzyme A ligase, EC 6.2.1.3
   ATP + CoA + ddca → PPi + H+ + AMP + Lauroyl-CoA  (cytosol)
   Genes: scaffold00019_19431_17932

24. fatty-acid--CoA ligase (decanoate), peroxisomal, EC 6.2.1.3
   ATP + CoA + Decanoate → PPi + H+ + AMP + Decanoyl-CoA  (cytosol)
   Genes: scaffold00019_19431_17932

25. fatty-acid--CoA ligase (Iso-C16:1), EC 6.2.1.3
   ATP + CoA + Fatty acid (Iso-C16:1) ⇌ PPi + H+ + AMP + Iso-C16:1 CoA  (cytosol)
   Genes: scaffold00019_19431_17932

26. fatty-acid--CoA ligase (anteiso-C17:1), EC 6.2.1.3
   ATP + CoA + Fatty acid (Anteiso-C17:1) ⇌ PPi + H+ + AMP + Anteiso-C17:1 CoA  (cytosol)
   Genes: scaffold00019_19431_17932

27. fatty-acid--CoA ligase (Iso-C17:1), EC 6.2.1.3
   ATP + CoA + Fatty acid (Iso-C17:1) ⇌ PPi + H+ + AMP + Iso-C17:1 CoA  (cytosol)
   Genes: scaffold00019_19431_17932

28. fatty-acid--CoA ligase (Iso-C14:0), EC 6.2.1.3
   ATP + CoA + fa1 → PPi + AMP + Iso-C14:0 CoA  (cytosol)
   Genes: scaffold00019_19431_17932

29. fatty-acid--CoA ligase (anteiso-C15:0), EC 6.2.1.3
   ATP + CoA + fa4 → PPi + AMP + Anteiso-C15:0 CoA  (cytosol)
   Genes: scaffold00019_19431_17932

30. fatty-acid--CoA ligase (Iso-C15:0), EC 6.2.1.3
   ATP + CoA + fa3 → PPi + AMP + Iso-C15:0 CoA  (cytosol)
   Genes: scaffold00019_19431_17932

31. fatty-acid--CoA ligase (Iso-C16:0), EC 6.2.1.3
   ATP + CoA + fa6 → PPi + AMP + Iso-C16:0 CoA  (cytosol)
   Genes: scaffold00019_19431_17932

32. fatty-acid--CoA ligase (Iso-C17:0), EC 6.2.1.3
   ATP + CoA + fa11 → PPi + AMP + Iso-C17:0 CoA  (cytosol)
   Genes: scaffold00019_19431_17932

33. acyl coa transferase (c18:1(c9)), EC 6.2.1.3
   ATP + CoA + Oleate → PPi + H+ + AMP + cis-octadec-9-enoyl-coa  (cytosol)
   Genes: scaffold00019_19431_17932

Subsystem: gamma-linolenate biosynthesis II (animals)